Organism: Aquipseudomonas alcaligenes NBRC 14159. Proteins placed by automatic annotation (unreviewed entries).

Sub-pathway: protoheme from protoporphyrin-IX
Step 1 of 1: protoporphyrin ferrochelatase (EC 4.98.1.1); coproporphyrin ferrochelatase (EC 4.99.1.9). Genes: hemH (PA6_034_00750, U3BBQ2)
  heme b + 2 H(+) = protoporphyrin IX + Fe(2+) [RHEA:22584]
  Fe-coproporphyrin III + 2 H(+) = coproporphyrin III + Fe(2+) [RHEA:49572]

Not placed at a step:
Other members. Genes: hemY (PA6_008_01550, U3AWC4)

Pathway: protoheme biosynthesis (porphyrin-containing compound metabolism) in Aquipseudomonas alcaligenes NBRC 14159.
